XMP biosynthesis via de novo pathway in Dictyobacter kobayashii

Class: Purine metabolism. Proteins placed by automatic annotation (unreviewed entries).

Sub-pathway: XMP from IMP
Step 1 of 1: IMP dehydrogenase (EC 1.1.1.205). Genes: guaB (KDK_13200, A0A402AEI0)
  IMP + NAD(+) + H2O = XMP + NADH + H(+) [RHEA:11708]
